MapMan bin: Cellular respiration > oxidative phosphorylation > cytochrome c reductase complex > peptidase component MPP heterodimer
Species: Carpinus fangiana
Database: MapMan bin assignment (PLAZA 5.0)
Identifier: 2.4.3.3
Parent bin: Cellular respiration > oxidative phosphorylation > cytochrome c reductase complex
Child terms with annotated genes: Cellular respiration > oxidative phosphorylation > cytochrome c reductase complex > peptidase component MPP heterodimer > subunit alpha (2); Cellular respiration > oxidative phosphorylation > cytochrome c reductase complex > peptidase component MPP heterodimer > subunit beta (2)

Cellular respiration > oxidative phosphorylation > cytochrome c reductase complex > peptidase component MPP heterodimer > subunit alpha (2):
- Cfa003633
- Cfa003153

Cellular respiration > oxidative phosphorylation > cytochrome c reductase complex > peptidase component MPP heterodimer > subunit beta (2):
Cfa023084, Cfa007647
